Glyoxylate cycle in Gelidibacter maritimus

Class: Carbohydrate metabolism. Proteins placed by automatic annotation (unreviewed entries).

Sub-pathway: (S)-malate from isocitrate
Step 2 of 2: malate synthase (EC 2.3.3.9). Genes: aceB (H3Z82_15955, A0A7W2M7Q5)
  glyoxylate + acetyl-CoA + H2O = (S)-malate + CoA + H(+) [RHEA:18181]
